# C5-Branched dibasic acid metabolism - Kangiella sediminilitoris
KEGG pathway ksd00660
Organism: Kangiella sediminilitoris (Prokaryotes > Bacteria > other Gammaproteobacteria > Kangiella)
Genes are placed on KEGG's reference pathway by orthology. The organism may not use every step.
Class: Metabolism > Carbohydrate metabolism

[Isoleucine biosynthesis, pyruvate => 2-oxobutanoate (module M00535, partly present)]
1. Pyruvate => (R)-2-Methylmalate. Reaction R07399. No gene is listed for this step.
2. (R)-2-Methylmalate <=> 2-Methylmaleate. (R)-2-Methylmalate <=> 2-Methylmaleate + H2O (R03896, EC 4.2.1.35). Catalysed by 3-isopropylmalate/(R)-2-methylmalate dehydratase large subunit: KS2013_839; 3-isopropylmalate/(R)-2-methylmalate dehydratase small subunit: KS2013_840.
3. 2-Methylmaleate <=> D-erythro-3-Methylmalate. 2-Methylmaleate + H2O <=> D-erythro-3-Methylmalate (R03898, EC 4.2.1.35). Catalysed by 3-isopropylmalate/(R)-2-methylmalate dehydratase large subunit: KS2013_839; 3-isopropylmalate/(R)-2-methylmalate dehydratase small subunit: KS2013_840.
4. D-erythro-3-Methylmalate <=> 2-Oxobutanoate. 2-Oxobutanoate + CO2 + NADH + H+ <=> D-erythro-3-Methylmalate + NAD+ (R00994, EC 1.1.1.85). Catalysed by 3-isopropylmalate dehydrogenase: KS2013_842.

[Further reactions]
L-erythro-3-Methylmalyl-CoA <=> 2-Methylfumaryl-CoA. L-erythro-3-Methylmalyl-CoA <=> 2-Methylfumaryl-CoA + H2O (R05076, EC 4.2.1.148). Catalysed by 2-methylfumaryl-CoA hydratase: KS2013_924.
Itaconate <=> Itaconyl-CoA. ATP + Itaconate + CoA <=> ADP + Orthophosphate + Itaconyl-CoA (R02404, EC 6.2.1.5). Catalysed by succinyl-CoA synthetase alpha subunit: KS2013_949; succinyl-CoA synthetase beta subunit: KS2013_948.
